Novobiocin biosynthesis - Corynebacterium breve
KEGG pathway cbre00401
Organism: Corynebacterium breve (Prokaryotes > Bacteria > Actinomycetota > Corynebacterium)
Projected from a reference pathway through KEGG orthologs, so not all of it need apply to this organism.
Class: Metabolism > Biosynthesis of other secondary metabolites

Reactions:
  L-Tyrosine <=> 3-(4-Hydroxyphenyl)pyruvate. L-Tyrosine + 2-Oxoglutarate <=> 3-(4-Hydroxyphenyl)pyruvate + L-Glutamate (R00734, EC 2.6.1.9). Catalysed by histidinol-phosphate aminotransferase: QP027_00315, QP027_07275.
  Prephenate => 3-(4-Hydroxyphenyl)pyruvate. Prephenate + NAD+ <=> 3-(4-Hydroxyphenyl)pyruvate + CO2 + NADH + H+ (R01728, EC 1.3.1.12). Catalysed by prephenate dehydrogenase: QP027_00355.
